One subsystem of EMBL GEMs Segniliparus rugosus ATCC BAA 974, a genome-scale metabolic model of Segniliparus rugosus ATCC BAA 974: 5 reactions and 7 genes.
The model file names no subsystems; reactions are grouped by the subsystem or pathway that their identifiers have in BiGG, VMH, KEGG or MetaCyc, so a group may be only a fragment of its pathway.

1. Alanine racemase, EC 5.1.1.1
   L-Alanine <-> D-Alanine  (cytosol)
   Genes: WP_007469579.1

2. L-alanine transaminase, EC 2.6.1.2
   2-Oxoglutarate + L-Alanine <-> L-Glutamate + Pyruvate  (cytosol)
   Genes: WP_007467585.1

3. Aspartate transaminase, EC 2.6.1.1
   2-Oxoglutarate + L-Aspartate <-> L-Glutamate + Oxaloacetate  (cytosol)
   Genes: WP_007467585.1 or WP_007468270.1 or WP_021030817.1

4. L-asparaginase, EC 3.5.1.38
   L-Asparagine + H2O -> L-Aspartate + Ammonium  (cytosol)
   Genes: WP_007471150.1

5. Asparagine synthase (glutamine-hydrolysing), EC 6.3.5.4
   L-Aspartate + ATP + L-Glutamine + H2O -> AMP + L-Asparagine + L-Glutamate + H+ + Diphosphate  (cytosol)
   Genes: WP_007466968.1 or WP_007467947.1

Genes: WP_007469579.1, WP_007467585.1, WP_007471150.1, WP_007466968.1, WP_007467947.1, WP_007468270.1, WP_021030817.1

Subsystem: Alanine and Aspartate Metabolism